Organism: Amycolatopsis coloradensis. Proteins placed by automatic annotation (unreviewed entries).

Sub-pathway: D-glyceraldehyde 3-phosphate and glycerone phosphate from D-glucose
Step 2 of 4: glucose-6-phosphate isomerase (EC 5.3.1.9). Genes: pgi (BS329_25375, A0A1R0KNQ3)
  alpha-D-glucose 6-phosphate = beta-D-fructose 6-phosphate [RHEA:11816]
Step 3 of 4: diphosphate--fructose-6-phosphate 1-phosphotransferase (EC 2.7.1.90). Genes: pfp (BS329_00340, A0A1R0L384)
  beta-D-fructose 6-phosphate + diphosphate = beta-D-fructose 1,6-bisphosphate + phosphate + H(+) [RHEA:13613]
Step 4 of 4: fructose-bisphosphate aldolase (EC 4.1.2.13). Genes: BS329_06085 (A0A1R0L1F2)
  beta-D-fructose 1,6-bisphosphate = D-glyceraldehyde 3-phosphate + dihydroxyacetone phosphate [RHEA:14729]

Sub-pathway: D-glyceraldehyde 3-phosphate from glycerone phosphate
Step 1 of 1: triose-phosphate isomerase (EC 5.3.1.1). Genes: tpiA (BS329_25340, A0A1R0KNM2)
  D-glyceraldehyde 3-phosphate = dihydroxyacetone phosphate [RHEA:18585]

Sub-pathway: pyruvate from D-glyceraldehyde 3-phosphate
Step 2 of 5: phosphoglycerate kinase (EC 2.7.2.3). Genes: pgk (BS329_25335, A0A1R0KNM5)
  (2R)-3-phosphoglycerate + ATP = (2R)-3-phospho-glyceroyl phosphate + ADP [RHEA:14801]
Step 3 of 5: phosphoglycerate mutase (2,3-diphosphoglycerate-dependent) (EC 5.4.2.11); phosphoglycerate mutase (2,3-diphosphoglycerate-independent) (EC 5.4.2.12). Genes: gpmA (BS329_28185, A0A1R0KM59)
  (2R)-2-phosphoglycerate = (2R)-3-phosphoglycerate [RHEA:15901]
Step 4 of 5: phosphopyruvate hydratase (EC 4.2.1.11). Genes: eno (BS329_12030, A0A1R0KX02)
  (2R)-2-phosphoglycerate = phosphoenolpyruvate + H2O [RHEA:10164]
Step 5 of 5: pyruvate kinase (EC 2.7.1.40). Genes: BS329_00325 (A0A1R0L383)
  pyruvate + ATP = phosphoenolpyruvate + ADP + H(+) [RHEA:18157]

Pathway: glycolysis (carbohydrate degradation) in Amycolatopsis coloradensis.
